One subsystem of AGORA2 Pseudomonas fluorescens F113, a genome-scale metabolic model of Pseudomonas fluorescens F113, version 2.01: 14 reactions and 16 genes.
Reactions are grouped by the subsystem they have in other AGORA2 strains.

- D-Fructose 1-phosphate ⇌ Dihydroxyacetone phosphate + D-Glyceraldehyde in the cytoplasm. D-Fructose 1-Phosphate D-Glyceraldehyde-3-Phosphate-Lyase (EC 4.1.2.13), encoded by PSF113_RS58230.
- ATP + D-Mannose → ADP + H+ + D-Mannose 6-phosphate in the cytoplasm. Hexokinase (D-Mannose:ATP) (EC 2.7.1.1, 2.7.1.7), no gene assigned.
- D-Mannose 6-phosphate ⇌ D-Fructose 6-phosphate in the cytoplasm. Mannose-6-Phosphate Isomerase (EC 5.3.1.8), encoded by PSF113_RS37600 or PSF113_RS33330 or PSF113_RS54600 or PSF113_RS52655 or PSF113_RS60275.
- D-Fructose 6-phosphate + phosphate → Acetyl phosphate + D-Erythrose 4-phosphate + H2O in the cytoplasm. D-Fructose-6-phosphate D-erythrose-4-phosphate-lyase (EC 4.1.2.22), encoded by PSF113_RS46135.
- D-Mannitol 1-phosphate + NAD+ ⇌ D-Fructose 6-phosphate + H+ + NADH in the cytoplasm. mannitol-1-phosphate 5-dehydrogenase (EC 1.1.1.17), no gene assigned.
- NAD+ + D-Sorbitol 6-phosphate ⇌ D-Fructose 6-phosphate + H+ + NADH in the cytoplasm. sorbitol-6-phosphate dehydrogenase (EC 1.1.1.140), encoded by PSF113_RS47605.
- D-Mannose 1-phosphate ⇌ D-Mannose 6-phosphate in the cytoplasm. Phosphomannomutase (EC 5.4.2.8), encoded by PSF113_RS59640.
- GDP + H+ + D-Mannose 1-phosphate → GDP-alpha-D-mannose(2-) + phosphate in the cytoplasm. Mannose-1-Phosphate Guanylyltransferase (GDP) (EC 2.7.7.22), encoded by PSF113_RS60275 or PSF113_RS54600.
- GDP-alpha-D-mannose(2-) + H2O + 2 NAD+ ⇌ GDP-D-mannuronate + 3 H+ + 2 NADH in the cytoplasm. GDP-D-mannose:NAD+ 6-oxidoreductase (EC 1.1.1.132), encoded by PSF113_RS54545.
- GDP-alpha-D-mannose(2-) → GDP-4-dehydro-6-deoxy-alpha-D-mannose(2-) + H2O in the cytoplasm. GDP-D-Mannose Dehydratase (EC 4.2.1.47), encoded by PSF113_RS60265 or PSF113_RS60270.
- D-Mannitol + NAD+ ⇌ D-Fructose + H+ + NADH in the cytoplasm. D-mannitol dehydrogenase (EC 1.1.1.67, 1.1.1.11), encoded by PSF113_RS44085.
- ATP + D-Fructose → ADP + D-Fructose 6-phosphate + H+ in the cytoplasm. Hexokinase (D-Fructose:ATP) (EC 2.7.1.1, 2.7.1.4), encoded by PSF113_RS44075.
- D-glucose ⇌ D-Fructose in the cytoplasm. xylose isomerase (EC 5.3.1.5), encoded by PSF113_RS46495.
- NAD+ + D-glucitol → D-Fructose + H+ + NADH in the cytoplasm. D-Sorbitol Dehydrogenase (D-Fructose Producing) (EC 1.1.1.14, 1.1.1.15), encoded by PSF113_RS45395.

Subsystem: Fructose and mannose metabolism